# Nutrient uptake > metal homeostasis > copper > uptake transport > copper chaperone (CCH)

Organism: Brassica rapa
Source: MapMan bin assignment (PLAZA 5.0)

Genes assigned to this bin (6):
- BraA05t22648Z
- BraA02t04822Z
- BraA03t09550Z
- BraA04t16113Z
- BraA09t40375Z
- BraA07t29950Z

Identifier: 25.4.3.2.2
Parent bin: Nutrient uptake > metal homeostasis > copper > uptake transport
